Organism: Oryza brachyantha
Source: MapMan bin assignment (PLAZA 5.0)

Genes assigned to this bin (11):
- LOC102717820 (aquaporin NIP3-3-like)
- OB05G16220
- OB10G22730
- OB01G10940
- LOC102718102 (aquaporin NIP3-2)
- LOC102704393 (aquaporin NIP1-1)
- LOC102706136 (aquaporin NIP1-2-like)
- OB06G17720
- LOC102718382 (aquaporin NIP3-3-like)
- LOC102722740 (aquaporin NIP2-1)
- OB12G15660

MapMan bin: Solute transport > channels > MIP family > Nodulin-26-like intrinsic protein (NIP)
Identifier: 24.3.1.1
Parent bin: Solute transport > channels > MIP family
